A KEGG organism pathway
Organism: Psychroflexus torquis (Prokaryotes > Bacteria > Bacteroidota > Psychroflexus)
Genes are placed on KEGG's reference pathway by orthology. The organism may not use every step.

Genes
* P700755_000649: 16S ribosomal RNA [K01977]
* P700755_002530: 16S ribosomal RNA [K01977]
* P700755_003623: 16S ribosomal RNA [K01977]
* P700755_000647: 23S ribosomal RNA [K01980]
* P700755_002532: 23S ribosomal RNA [K01980]
* P700755_003625: 23S ribosomal RNA [K01980]
* P700755_000646: 5S ribosomal RNA [K01985]
* P700755_002533: 5S ribosomal RNA [K01985]
* P700755_003626: 5S ribosomal RNA [K01985]
* P700755_003337: SSU ribosomal protein S1p RpsA [K02945]
* P700755_002313: SSU ribosomal protein S2p (SAe) RpsB [K02967]
* P700755_001010: SSU ribosomal protein S3p (S3e) RpsC [K02982]
* P700755_000991: SSU ribosomal protein S4p (S9e) RspD [K02986]
* P700755_000999: SSU ribosomal protein S5p (S2e) RpsE [K02988]
* P700755_003692: SSU ribosomal protein S6p RspF [K02990]
* P700755_001019: SSU ribosomal protein S7p (S5e) RpsG [K02992]
* P700755_001002: SSU ribosomal protein S8p (S15Ae) RpsH [K02994]
* P700755_002312: SSU ribosomal protein S9p (S16e) RpsI [K02996]
* P700755_001017: SSU ribosomal protein S10p (S20e) RpsJ [K02946]
* P700755_000992: SSU ribosomal protein S11p (S14e) RpsK [K02948]
* P700755_001020: SSU ribosomal protein S12p (S23e) RpsL [K02950]
* P700755_000993: SSU ribosomal protein S13p (S18e) RpsM [K02952]
* P700755_001003: SSU ribosomal protein S14p (S29e) RpsN [K02954]
* P700755_000131: SSU ribosomal protein S15p (S13e) RspO [K02956]
* P700755_002286: SSU ribosomal protein S16p RpsP [K02959]
* P700755_001007: SSU ribosomal protein S17p (S11e) RpsQ [K02961]
* P700755_003693: SSU ribosomal protein S18p RspR [K02963]
* P700755_001012: SSU ribosomal protein S19p (S15e) RpsS [K02965]
* P700755_002888: SSU ribosomal protein S20p RpsT [K02968]
* P700755_000384: SSU ribosomal protein S21p RspU [K02970]
* P700755_002578: LSU ribosomal protein L1p (L10Ae) RplA [K02863]
* P700755_001013: LSU ribosomal protein L2p (L8e) RplB [K02886]
* P700755_001016: LSU ribosomal protein L3p (L3e) RplC [K02906]
* P700755_001015: LSU ribosomal protein L4p (L1e) RplD [K02926]
* P700755_001004: LSU ribosomal protein L5p (L11e) RplE [K02931]
* P700755_001001: LSU ribosomal protein L6p (L9e) RplF [K02933]
* P700755_003694: LSU ribosomal protein L9p RplI [K02939]
* P700755_002579: LSU ribosomal protein L10p (P0) RplJ [K02864]
* P700755_002577: LSU ribosomal protein L11p (L12e) RplK [K02867]
* P700755_002580: LSU ribosomal protein L7/L12 (P1/P2) RplL [K02935]
* P700755_002311: LSU ribosomal protein L13p (L13Ae) RplM [K02871]
* P700755_001006: LSU ribosomal protein L14p (L23e) RplN [K02874]
* P700755_000997: LSU ribosomal protein L15p (L27Ae) RplO [K02876]
* P700755_001009: LSU ribosomal protein L16p (L10e) RplP [K02878]
* P700755_000989: LSU ribosomal protein L17p RplQ [K02879]
* P700755_001000: LSU ribosomal protein L18p (L5e) RplR [K02881]
* P700755_003345: LSU ribosomal protein L19p RplS [K02884]
* P700755_002639: LSU ribosomal protein L20p RplT [K02887]
* P700755_001350: LSU ribosomal protein L21p RplU [K02888]
* P700755_001011: LSU ribosomal protein L22p (L17e) RplV [K02890]
* P700755_001014: LSU ribosomal protein L23p (L23Ae) RplW [K02892]
* P700755_001005: LSU ribosomal protein L24p (L26e) RplX [K02895]
* P700755_001520: LSU ribosomal protein L25p Ctc/RplY [K02897]
* P700755_001349: LSU ribosomal protein L27p RpmA [K02899]
* P700755_002617: LSU ribosomal protein L28p RpmB [K02902]
* P700755_001008: LSU ribosomal protein L29p (L35e) RpmC [K02904]
* P700755_000998: LSU ribosomal protein L30p (L7e) RpmD [K02907]
* P700755_003343: LSU ribosomal protein L31p RpmE [K02909]
* P700755_002207: LSU ribosomal protein L32p RpmF [K02911]
* P700755_002618: LSU ribosomal protein L33p RpmG [K02913]
* P700755_003891: LSU ribosomal protein L34p RpmH [K02914]
* P700755_002638: LSU ribosomal protein L35p RpmI [K02916]
* P700755_000994: LSU ribosomal protein L36p RpmJ [K02919]

This pathway is Ribosome - Psychroflexus torquis.
KEGG pathway ptq03010
Class: Genetic Information Processing > Translation
